Organism: Parvibaculum lavamentivorans DS-1. Proteins placed by automatic annotation (unreviewed entries).

Member: alpha,alpha-trehalose-phosphate synthase (UDP-forming) (EC 2.4.1.15). Genes: Plav_0308 (A7HPU8)
  D-glucose 6-phosphate + UDP-alpha-D-glucose = alpha,alpha-trehalose 6-phosphate + UDP + H(+) [RHEA:18889]
Member: trehalose-phosphatase (EC 3.1.3.12). Genes: Plav_0306 (A7HPU6)
  alpha,alpha-trehalose 6-phosphate + H2O = alpha,alpha-trehalose + phosphate [RHEA:23420]
Other members. Genes: Plav_0544 (A7HQI4)

Pathway: trehalose biosynthesis (glycan biosynthesis) in Parvibaculum lavamentivorans DS-1.
